Bacterial chemotaxis - Azospirillum ramasamyi
KEGG pathway azm02030
Organism: Azospirillum ramasamyi (Prokaryotes > Bacteria > Alphaproteobacteria > Azospirillum)
Derived from the reference map by orthology, which does not show that the pathway is active here.
Class: Cellular Processes > Cell motility

Chemotaxis is the process by which cells sense chemical gradients in their environment and then move towards more favorable conditions. In chemotaxis, events at the receptors control autophosphorylation of the CheA histidine kinase, and the phosphohistidine is the substrate for the response regulator CheY, which catalyzes the transfer of the phosphoryl group to a conserved aspartate. The resulting CheY-P can interact with the switch mechanism in the motor. This interaction causes a change in behavior, such as in direction or speed of rotation of flagella.

## Interactions and regulation (reference wiring, genes placed by orthology)
DM194_20355 [cheA] group (DM194_20355 [cheA], DM194_06465 [cheA], DM194_08980 [cheA], DM194_24600 [cheA], DM194_23040 [cheA]) activates DM194_03525 [cheY] group (DM194_03525 [cheY], DM194_08975 [cheY], DM194_20465 [cheY], DM194_24610 [cheY], DM194_07375 [cheY], DM194_23045 [cheY], DM194_12060 [cheY]) and DM194_06470 [cheB] group (DM194_06470 [cheB], DM194_19055 [cheB], DM194_06475 [cheB], DM194_09005 [cheB], DM194_20360 [cheB], DM194_24615 [cheB], DM194_23060 [cheB], DM194_19060 [cheBR], DM194_18005 [cheBR]) by phosphorylation.
DM194_06470 [cheB] group activates and inhibits DM194_23355 [mcp] group (DM194_23355 [mcp], DM194_23540 [mcp], DM194_03895 [mcp], DM194_08260 [mcp], DM194_19640 [mcp], DM194_19805 [mcp], DM194_24125 [mcp], DM194_08745 [mcp], DM194_08990 [mcp], DM194_09010 [mcp], DM194_25040 [mcp], DM194_09730 [mcp], DM194_05400 [mcp], DM194_09805 [mcp], DM194_25340 [mcp], DM194_10430 [mcp], DM194_06490 [mcp], DM194_10690 [mcp], DM194_02280 [mcp], DM194_06495 [mcp], DM194_02430 [mcp], DM194_07295 [mcp], DM194_15745 [mcp], DM194_03010 [mcp], DM194_03150 [mcp], DM194_16015 [mcp], DM194_23070 [mcp], DM194_03180 [mcp], DM194_09585 [mcp]) and DM194_03520 [aer] by demethylation.
DM194_03520 [aer] activates the complex of DM194_20330 [cheW] group (DM194_20330 [cheW], DM194_08985 [cheW], DM194_20340 [cheW], DM194_24605 [cheW], DM194_23065 [cheW]) + DM194_20355 [cheA] group.
DM194_23355 [mcp] group activates the complex of DM194_20330 [cheW] group + DM194_20355 [cheA] group.
DM194_03525 [cheY] group acts indirectly on the complex of fliN/DM194_20495 [fliN] + DM194_26085 [fliM]/DM194_06750 [fliM] + DM194_26050 [fliG]/DM194_11120 [fliG]/DM194_20650 [fliG].
DM194_03525 [cheY] group dissociates from DM194_08670 [cheC]/DM194_23075 [cheC]/DM194_25735 [cheC].
DM194_08670 [cheC]/DM194_23075 [cheC]/DM194_25735 [cheC] binds DM194_09000 [cheD]/DM194_23430 [cheD].
DM194_09000 [cheD]/DM194_23430 [cheD] activates DM194_23355 [mcp] group and DM194_03520 [aer].
The complex of fliN/DM194_20495 [fliN] + DM194_26085 [fliM]/DM194_06750 [fliM] + DM194_26050 [fliG]/DM194_11120 [fliG]/DM194_20650 [fliG] acts indirectly on the complex of motA/DM194_20500 [motA] + DM194_26145 [motB] group (DM194_26145 [motB], DM194_05770 [motB], DM194_06220 [motB], DM194_02945 [motB]).
DM194_06485 [cheR] group (DM194_06485 [cheR], DM194_08995 [cheR], DM194_20335 [cheR], DM194_24620 [cheR], DM194_23050 [cheR], DM194_19060 [cheBR], DM194_18005 [cheBR]) activates and inhibits DM194_23355 [mcp] group and DM194_03520 [aer] by methylation.
DM194_07365 [cheZ]/DM194_05780 [cheZ] inhibits DM194_03525 [cheY] group by dephosphorylation.
fliN/DM194_20495 [fliN] inhibits DM194_03525 [cheY] group by dephosphorylation.
D-Ribose activates DM194_19515 [rbsB].
Dipeptide activates DM194_16735 [dppA]/DM194_16110 [dppA].

## Genes
DM194_23355: methyl-accepting chemotaxis protein [K03406]
DM194_23540: methyl-accepting chemotaxis protein [K03406]
DM194_03895: hypothetical protein [K03406]
DM194_08260: chemotaxis protein [K03406]
DM194_19640: methyl-accepting chemotaxis protein [K03406]
DM194_19805: methyl-accepting chemotaxis protein [K03406]
DM194_24125: methyl-accepting chemotaxis protein [K03406]
DM194_08745: methyl-accepting chemotaxis protein [K03406]
DM194_08990: methyl-accepting chemotaxis protein [K03406]
DM194_09010: methyl-accepting chemotaxis protein [K03406]
DM194_25040: methyl-accepting chemotaxis protein [K03406]
DM194_09730: hypothetical protein [K03406]
DM194_05400: methyl-accepting chemotaxis protein [K03406]
DM194_09805: methyl-accepting chemotaxis protein [K03406]
DM194_25340: methyl-accepting chemotaxis receptor [K03406]
DM194_10430: methyl-accepting chemotaxis protein [K03406]
DM194_06490: chemotaxis protein [K03406]
DM194_10690: methyl-accepting chemotaxis protein [K03406]
DM194_02280: methyl-accepting chemotaxis protein [K03406]
DM194_06495: methyl-accepting chemotaxis protein [K03406]
DM194_02430: chemotaxis protein [K03406]
DM194_07295: hypothetical protein [K03406]
DM194_15745: methyl-accepting chemotaxis protein [K03406]
DM194_03010: chemotaxis protein [K03406]
DM194_03150: methyl-accepting chemotaxis protein [K03406]
DM194_16015: histidine kinase [K03406]
DM194_23070: methyl-accepting chemotaxis protein [K03406]
DM194_03180: chemotaxis protein [K03406]
DM194_09585: methyl-accepting chemotaxis protein [K03406]
DM194_03520: chemotaxis protein [K03776]
DM194_19515: ABC transporter substrate-binding protein [K10439]
DM194_16735: ABC transporter substrate-binding protein [K12368]
DM194_16110: ABC transporter substrate-binding protein [K12368]
DM194_20355: hybrid sensor histidine kinase/response regulator [K03407; EC 2.7.13.3]
DM194_06465: chemotaxis protein CheW [K03407; EC 2.7.13.3]
DM194_08980: chemotaxis protein CheA [K03407; EC 2.7.13.3]
DM194_24600: hybrid sensor histidine kinase/response regulator [K03407; EC 2.7.13.3]
DM194_23040: chemotaxis protein CheA [K03407; EC 2.7.13.3]
DM194_20330: chemotaxis protein CheW [K03408]
DM194_08985: chemotaxis protein CheW [K03408]
DM194_20340: chemotaxis protein CheW [K03408]
DM194_24605: chemotaxis protein CheW [K03408]
DM194_23065: chemotaxis protein CheW [K03408]
DM194_03525: response regulator [K03413]
DM194_08975: response regulator [K03413]
DM194_20465: response regulator [K03413]
DM194_24610: response regulator [K03413]
DM194_07375: response regulator [K03413]
DM194_23045: response regulator [K03413]
DM194_12060: response regulator [K03413]
DM194_08670: chemotaxis protein [K03410]
DM194_23075: chemotaxis protein CheC [K03410]
DM194_25735: chemotaxis protein CheX [K03410]
DM194_07365: hypothetical protein [K03414]
DM194_05780: chemotaxis protein CheZ [K03414]
DM194_06470: response regulator [K03412; EC 3.1.1.61, 3.5.1.44]
DM194_19055: chemotaxis protein CheB [K03412; EC 3.1.1.61, 3.5.1.44]
DM194_06475: chemotaxis response regulator protein-glutamate methylesterase [K03412; EC 3.1.1.61, 3.5.1.44]
DM194_09005: chemotaxis response regulator protein-glutamate methylesterase [K03412; EC 3.1.1.61, 3.5.1.44]
DM194_20360: chemotaxis response regulator protein-glutamate methylesterase [K03412; EC 3.1.1.61, 3.5.1.44]
DM194_24615: chemotaxis response regulator protein-glutamate methylesterase [K03412; EC 3.1.1.61, 3.5.1.44]
DM194_23060: chemotaxis response regulator protein-glutamate methylesterase [K03412; EC 3.1.1.61, 3.5.1.44]
DM194_19060: methyltransferase [K13924; EC 2.1.1.80, 3.1.1.61]
DM194_18005: chemotaxis protein [K13924; EC 2.1.1.80, 3.1.1.61]
DM194_09000: chemotaxis protein [K03411; EC 3.5.1.44]
DM194_23430: chemotaxis protein [K03411; EC 3.5.1.44]
DM194_06485: methyltransferase [K00575; EC 2.1.1.80]
DM194_08995: chemotaxis protein [K00575; EC 2.1.1.80]
DM194_20335: protein-glutamate O-methyltransferase CheR [K00575; EC 2.1.1.80]
DM194_24620: chemotaxis protein CheR [K00575; EC 2.1.1.80]
DM194_23050: chemotaxis protein [K00575; EC 2.1.1.80]
DM194_26050: flagellar motor switch protein FliG [K02410]
DM194_11120: flagellar motor switch protein FliG [K02410]
DM194_20650: flagellar motor switch protein FliG [K02410]
DM194_26085: flagellar motor switch protein FliM [K02416]
DM194_06750: flagellar motor switch protein FliM [K02416]
fliN (DM194_26065): flagellar motor switch protein FliN [K02417]
fliN (DM194_15840): flagellar motor switch protein FliN [K02417]
DM194_20495: flagellar motor switch protein FliN [K02417]
motA (DM194_26140): flagellar motor stator protein MotA [K02556]
DM194_20500: flagellar motor protein MotA [K02556]
motA (DM194_12175): flagellar motor stator protein MotA [K02556]
DM194_26145: chemotaxis protein [K02557]
DM194_05770: flagellar motor protein MotB [K02557]
DM194_06220: chemotaxis protein MotB [K02557]
DM194_02945: peptidoglycan -binding protein [K02557]

## Compounds on the reference map, across all species
L-Aspartate; Dipeptide; D-Ribose; D-Galactose; Maltose; Serine

## Related pathways
Flagellar assembly
